Organism: Martinezella hainanensis. Proteins placed by automatic annotation (unreviewed entries).

Sub-pathway: sirohydrochlorin from precorrin-2
Step 1 of 1: precorrin-2 dehydrogenase (EC 1.3.1.76). Genes: GA0061100_102779 (A0A1C3UNQ7)
  precorrin-2 + NAD(+) = sirohydrochlorin + NADH + 2 H(+) [RHEA:15613]

Not placed at a step:
Other members. Genes: GA0061100_101217 (A0A1C3TX90)

Pathway: siroheme biosynthesis (porphyrin-containing compound metabolism) in Martinezella hainanensis.
